Organism: Streptomyces bingchenggensis BCW-1. Proteins placed by automatic annotation (unreviewed entries).

Other members. Genes: lspA (SBI_04635, D7BXI2), lspA (SBI_07890, D7CEY8), lspA (SBI_05890, D7CGA6)

Pathway: lipoprotein biosynthesis (signal peptide cleavage) (protein modification) in Streptomyces bingchenggensis BCW-1.
